D-tagatose 6-phosphate degradation in Izhakiella australiensis

Class: Carbohydrate metabolism. Proteins placed by automatic annotation (unreviewed entries).

Other members. Genes: BTJ39_02800 (A0A1S8YSP5), BTJ39_00765 (A0A1S8YSW2), BTJ39_01915 (A0A1S8YT60), BTJ39_02785 (A0A1S8YTM4)
